GPCR ligand binding

Organism: Xenopus tropicalis
Source: Reactome R-XTR-500792

Inferred computationally, by protein orthology, from the curated human pathway; names of forms and residue numbers follow that pathway's proteins.

Evidence (PubMed): 12688373, 15251227, 12761335

Parent pathway: Signaling by GPCR
Contains the pathways:
- Class B/2 (Secretin family receptors)
- Class C/3 (Metabotropic glutamate/pheromone receptors)
- Class A/1 (Rhodopsin-like receptors)

Genes (sub-pathways included) (212): 10694, 1175, 1177, 1188, 1190, 2182, 2213, 3860, 3877, 3879, 3884, 3902, 5585, 8967, 9208, 9250, A0A1B8XX76, A0A6I8PZ96, A0A803JJ42, LOC100170611, LOC100486257, LOC100489149, LOC100490589, LOC100491504, LOC100491968, LOC100492238, LOC100494566, LOC101731190, LOC101732071, LOC101732366, LOC108648060, LOC108648117, LOC116406441, LOC116407540, adora2a, adora2b, adra1a, adra1b, adra1d, adra2a, adra2b, adra2c, adrb2, anxa1.2, app, avpr1a, avpr1b, avpr2, c3ar1, c5ar1, calcb, calcr, casr, cck, chrm1, chrm2, chrm3, chrm4, chrm5, cmklr1, cnr1, cnr2, crh.2, crhbp, crhr1.2, drd1, drd5, ece1, ece2, edn1, edn2, edn3, ednra, ednrb, f2, f2r, f2rl1, f2rl2, f2rl3, ffar2, gabbr1, gabbr2, gcg, gcgr, gip, gipr, glp2r, gnrhr, gpbar1, gper1, gpr132, gpr143, gpr18, gpr183.2, gpr68, grm1, grm3, grm5, grm7, grm8, grm8l, hebp1, hrh1, hrh2, htr1e, htr1f, htr2a, htr2b, htr2c, htr6, lpar1, lpar2, lpar3, lpar4, lpar6, ltb4r2, mc1r, mc3r, mc5r, mchr1.2, nmu, nmur1, nmur2, npb, npy, npy1r, npy2r, npy4r, npy5r, nts, ntsr2, opn1lw, opn1sw, opn4, opn5, oprd1, oprk1, oprl1, oprm1, oxt, oxtr, p2ry1, p2ry10, p2ry11, p2ry12, p2ry13, p2ry14, p2ry4, pdyn, penk, plppr1, plppr3, plppr4, plppr5, pmch, pnoc, pomc, ptafr, ptger1, ptger2, ptger3, ptger4, ptgfr, ptgir, pth1r, pth2r, pthlh, qrfp, qrfpr, ramp1, rgr, rho, rln3, rrh, rxfp1, s1pr1, s1pr2, s1pr3, s1pr4, s1pr5, sst, sstr1, sstr2, sstr3, sstr4, sstr5, t2r15, t2r24, t2r3, t2r30, t2r35, t2r37, t2r4, t2r42, t2r43, t2r48, t2r49, t2r53, t2r9, taar1, tac3, tacr3, tas2r39, tas2r4, tas2r7, tbxa2r, trh, trhr, uts2b, uts2r, vip, vipr1